CMP-3-deoxy-D-manno-octulosonate biosynthesis in Flavobacterium saccharophilum

Class: Nucleotide-sugar biosynthesis. Proteins placed by automatic annotation (unreviewed entries).

Sub-pathway: CMP-3-deoxy-D-manno-octulosonate from 3-deoxy-D-manno-octulosonate and CTP
Step 1 of 1: 3-deoxy-manno-octulosonate cytidylyltransferase (EC 2.7.7.38). Genes: kdsB (SAMN05444366_4545, A0A1M7MJT6)
  3-deoxy-alpha-D-manno-oct-2-ulosonate + CTP = CMP-3-deoxy-beta-D-manno-octulosonate + diphosphate [RHEA:23448]
